Organism: Thalassotalea agarivorans. Proteins placed by automatic annotation (unreviewed entries).

Member: apolipoprotein N-acyltransferase (EC 2.3.1.269). Genes: lnt (SAMN05660429_02073, A0A1I0FEQ5)
  N-terminal S-1,2-diacyl-sn-glyceryl-L-cysteinyl-[lipoprotein] + a glycerophospholipid = N-acyl-S-1,2-diacyl-sn-glyceryl-L-cysteinyl-[lipoprotein] + a 2-acyl-sn-glycero-3-phospholipid + H(+) [RHEA:48228]

Pathway: lipoprotein biosynthesis (N-acyl transfer) (protein modification) in Thalassotalea agarivorans.
